Carbohydrate metabolism > sucrose metabolism > degradation > sucrose synthase
Brachypodium distachyon, MapMan bin assignment (PLAZA 5.0)

Identifier: 3.1.4.2
Parent bin: Carbohydrate metabolism > sucrose metabolism > degradation

Genes assigned to this bin (6):
LOC100820943, LOC100821418, LOC100836007, LOC100839938, LOC100840503, LOC100841916
